Protein lipoylation via endogenous pathway in Mucilaginibacter xinganensis

Class: Protein modification. Proteins placed by automatic annotation (unreviewed entries).

Sub-pathway: protein N(6)-(lipoyl)lysine from octanoyl-[acyl-carrier-protein]
Step 1 of 2: lipoyl(octanoyl) transferase (EC 2.3.1.181). Genes: lipB (MuYL_4124, A0A223P1I4)
  octanoyl-[ACP] + L-lysyl-[protein] = N(6)-octanoyl-L-lysyl-[protein] + holo-[ACP] + H(+) [RHEA:17665]
Step 2 of 2: lipoyl synthase (EC 2.8.1.8). Genes: lipA (MuYL_0847, A0A223NSD4)
  [[Fe-S] cluster scaffold protein carrying a second [4Fe-4S](2+) cluster] + N(6)-octanoyl-L-lysyl-[protein] + 2 oxidized [2Fe-2S]-[ferredoxin] + 2 S-adenosyl-L-methionine + 4 H(+) = [[Fe-S] cluster scaffold protein] + N(6)-[(R)-dihydrolipoyl]-L-lysyl-[protein] + 4 Fe(3+) + 2 hydrogen sulfide + 2 5'-deoxyadenosine + 2 L-methionine + 2 reduced [2Fe-2S]-[ferredoxin] [RHEA:16585]
